Pantothenate and CoA biosynthesis - Streptococcus pyogenes MGAS5005 (serotype M1)
KEGG pathway spz00770
Organism: Streptococcus pyogenes MGAS5005 (serotype M1) (Prokaryotes > Bacteria > Bacilli > Streptococcus)
The steps and any description are KEGG's general ones. This genome's genes are matched to them by orthology.
Class: Metabolism > Metabolism of cofactors and vitamins

[Coenzyme A biosynthesis, pantothenate => CoA (module M00120, complete in this genome)]
1) Pantothenate => D-4'-Phosphopantothenate. ATP + Pantothenate <=> ADP + D-4'-Phosphopantothenate (R03018, EC 2.7.1.33). Catalysed by type I pantothenate kinase: coaA (M5005_Spy0945).
2) D-4'-Phosphopantothenate => (R)-4'-Phosphopantothenoyl-L-cysteine. CTP + D-4'-Phosphopantothenate + L-Cysteine <=> CMP + Diphosphate + (R)-4'-Phosphopantothenoyl-L-cysteine (R04231, EC 6.3.2.5). Catalysed by phosphopantothenate---cysteine ligase (CTP): dpfB (M5005_Spy0935).
3) (R)-4'-Phosphopantothenoyl-L-cysteine => Pantetheine 4'-phosphate. (R)-4'-Phosphopantothenoyl-L-cysteine <=> Pantetheine 4'-phosphate + CO2 (R03269, EC 4.1.1.36). Catalysed by phosphopantothenoylcysteine decarboxylase: dfp (M5005_Spy0936).
4) Pantetheine 4'-phosphate <=> Dephospho-CoA. ATP + Pantetheine 4'-phosphate <=> Diphosphate + Dephospho-CoA (R03035, EC 2.7.7.3). Catalysed by pantetheine-phosphate adenylyltransferase: M5005_Spy1267.
5) Dephospho-CoA => CoA. ATP + Dephospho-CoA <=> ADP + CoA (R00130, EC 2.7.1.24). Catalysed by dephospho-CoA kinase: M5005_Spy0409.

[Further reactions]
* 2-Dehydropantoate <=> (R)-Pantoate. (R)-Pantoate + NADP+ <=> 2-Dehydropantoate + NADPH + H+ (R02472, EC 1.1.1.169). Catalysed by 2-dehydropantoate 2-reductase: apbA (M5005_Spy0659).
* L-Valine <=> 3-Methyl-2-oxobutanoic acid. L-Valine + 2-Oxoglutarate <=> 3-Methyl-2-oxobutanoic acid + L-Glutamate (R01214, EC 2.6.1.42). Catalysed by branched-chain amino acid aminotransferase: bcaT (M5005_Spy0713).
* CoA + Apo-[acyl-carrier protein] => Acyl-carrier protein + Adenosine 3',5'-bisphosphate. CoA + Apo-[acyl-carrier protein] <=> Adenosine 3',5'-bisphosphate + Acyl-carrier protein (R01625, EC 2.7.8.7). Catalysed by holo-[acyl-carrier protein] synthase: alr (M5005_Spy1533).
* Pantetheine => Pantetheine 4'-phosphate. ATP + Pantetheine <=> ADP + Pantetheine 4'-phosphate (R02971, EC 2.7.1.33). Catalysed by type I pantothenate kinase: coaA.
* N-((R)-Pantothenoyl)-L-cysteine => (R)-4'-Phosphopantothenoyl-L-cysteine. ATP + N-((R)-Pantothenoyl)-L-cysteine <=> ADP + (R)-4'-Phosphopantothenoyl-L-cysteine (R04391, EC 2.7.1.33). Catalysed by type I pantothenate kinase: coaA.

[Compounds on the reference map, across all species]
CoA; Pyruvate; L-Aspartate; Adenosine 3',5'-bisphosphate; L-Cysteine; beta-Alanine; Uracil; 3-Methyl-2-oxobutanoic acid; L-Valine; Acyl-carrier protein; 5,6-Dihydrouracil; (R)-Pantoate; Spermine; Pantetheine; Pantothenate; Dephospho-CoA; 2-Dehydropantoate; (R)-4-Dehydropantoate; (R)-3,3-Dimethylmalate; Pantetheine 4'-phosphate; 3-Ureidopropionate; D-4'-Phosphopantothenate; Apo-[acyl-carrier protein]; N-((R)-Pantothenoyl)-L-cysteine; (R)-2,3-Dihydroxy-3-methylbutanoate; (R)-4'-Phosphopantothenoyl-L-cysteine; 3-Aminopropanal; Pantothenol; (S)-2-Acetolactate; (R)-4-Phosphopantoate

[Modules complete in this genome]
* Coenzyme A biosynthesis, pantothenate => CoA (M00120)

[Related pathways]
* Glycolysis / Gluconeogenesis; Pyrimidine metabolism; Alanine, aspartate and glutamate metabolism; Cysteine and methionine metabolism; Arginine and proline metabolism; Propanoate metabolism
